NCF1
Organism: Homo sapiens

Predicted complexes listed under this subunit:
NCF1, ART3 [hu.MAP3]
TK1, NCF1, CRIP1 [hu.MAP3]
AGRP, TK1, NCF1, CRIP1 [hu.MAP3]